UMP biosynthesis via de novo pathway in Pseudodesulfovibrio hydrargyri

Class: Pyrimidine metabolism. Proteins placed by automatic annotation (unreviewed entries).

Sub-pathway: (S)-dihydroorotate from bicarbonate
Step 1 of 3: carbamoyl-phosphate synthase (glutamine-hydrolyzing) (EC 6.3.5.5); glutaminase (EC 3.5.1.2). Genes: carA (BerOc1_03148, A0A1J5N6E5)
  hydrogencarbonate + L-glutamine + 2 ATP + H2O = carbamoyl phosphate + L-glutamate + 2 ADP + phosphate + 2 H(+) [RHEA:18633]
  L-glutamine + H2O = L-glutamate + NH4(+) [RHEA:15889]
Step 1 of 3: carbamoyl-phosphate synthase (glutamine-hydrolyzing) (EC 6.3.5.5); carbamoyl-phosphate synthase (ammonia) (EC 6.3.4.16). Genes: carB_1 (BerOc1_00467, A0A1J5MZZ0)
  hydrogencarbonate + L-glutamine + 2 ATP + H2O = carbamoyl phosphate + L-glutamate + 2 ADP + phosphate + 2 H(+) [RHEA:18633]
  hydrogencarbonate + NH4(+) + 2 ATP = carbamoyl phosphate + 2 ADP + phosphate + 2 H(+) [RHEA:18029]
Step 2 of 3: aspartate carbamoyltransferase (EC 2.1.3.2). Genes: pyrB (BerOc1_02017, A0A1J5NA40)
  carbamoyl phosphate + L-aspartate = N-carbamoyl-L-aspartate + phosphate + H(+) [RHEA:20013]
Step 3 of 3: dihydroorotase (EC 3.5.2.3). Genes: pyrC (BerOc1_02018, A0A1J5N5I7)
  (S)-dihydroorotate + H2O = N-carbamoyl-L-aspartate + H(+) [RHEA:24296]

Sub-pathway: UMP from orotate
Step 1 of 2: orotate phosphoribosyltransferase (EC 2.4.2.10). Genes: pyrE_2 (BerOc1_02661, A0A1J5N7E5)
  orotidine 5'-phosphate + diphosphate = orotate + 5-phospho-alpha-D-ribose 1-diphosphate [RHEA:10380]
Step 2 of 2: orotidine-5'-phosphate decarboxylase (EC 4.1.1.23). Genes: pyrF (BerOc1_03124, A0A1J5N6C5)
  orotidine 5'-phosphate + H(+) = UMP + CO2 [RHEA:11596]

Not placed at a step:
Member. Genes: pyrD_1 (BerOc1_00457, A0A1J5N1I3)
  (S)-dihydroorotate + A = orotate + AH2 [RHEA:18073]
Member: dihydrouracil dehydrogenase (NAD(+)) (EC 1.3.1.1). Genes: preA (BerOc1_02839, A0A1J5NGR8)
  5,6-dihydrouracil + NAD(+) = uracil + NADH + H(+) [RHEA:20189]
  5,6-dihydrothymine + NAD(+) = thymine + NADH + H(+) [RHEA:28791]
